Glycolysis in Allostigmatella aurantiaca

Class: Carbohydrate degradation. Proteins placed by automatic annotation (unreviewed entries).

Sub-pathway: D-glyceraldehyde 3-phosphate and glycerone phosphate from D-glucose
Step 2 of 4: glucose-6-phosphate isomerase (EC 5.3.1.9). Genes: pgi (SAMN05444354_105350, A0A1H7PN73)
  alpha-D-glucose 6-phosphate = beta-D-fructose 6-phosphate [RHEA:11816]
Step 3 of 4: diphosphate--fructose-6-phosphate 1-phosphotransferase (EC 2.7.1.90). Genes: pfp (SAMN05444354_128109, A0A1H8D960)
  beta-D-fructose 6-phosphate + diphosphate = beta-D-fructose 1,6-bisphosphate + phosphate + H(+) [RHEA:13613]
Step 3 of 4: 6-phosphofructokinase (EC 2.7.1.11). Genes: pfkA (SAMN05444354_11870, A0A1H7Z783)
  beta-D-fructose 6-phosphate + ATP = beta-D-fructose 1,6-bisphosphate + ADP + H(+) [RHEA:16109]

Sub-pathway: D-glyceraldehyde 3-phosphate from glycerone phosphate
Step 1 of 1: triose-phosphate isomerase (EC 5.3.1.1). Genes: tpiA (SAMN05444354_12430, A0A1H8BMD3)
  D-glyceraldehyde 3-phosphate = dihydroxyacetone phosphate [RHEA:18585]

Sub-pathway: pyruvate from D-glyceraldehyde 3-phosphate
Step 2 of 5: phosphoglycerate kinase (EC 2.7.2.3). Genes: pgk (SAMN05444354_12429, A0A1H8BLY1)
  (2R)-3-phosphoglycerate + ATP = (2R)-3-phospho-glyceroyl phosphate + ADP [RHEA:14801]
Step 3 of 5: phosphoglycerate mutase (2,3-diphosphoglycerate-dependent) (EC 5.4.2.11); phosphoglycerate mutase (2,3-diphosphoglycerate-independent) (EC 5.4.2.12). Genes: gpmI (SAMN05444354_109225, A0A1H7TZ18)
  (2R)-2-phosphoglycerate = (2R)-3-phosphoglycerate [RHEA:15901]
Step 4 of 5: phosphopyruvate hydratase (EC 4.2.1.11). Genes: eno (SAMN05444354_104114, A0A1H7MVX1)
  (2R)-2-phosphoglycerate = phosphoenolpyruvate + H2O [RHEA:10164]
Step 5 of 5: pyruvate kinase (EC 2.7.1.40). Genes: pykA (Q8GQS6), SAMN05444354_119126 (A0A1H7ZSJ1), SAMN05444354_12939 (A0A1H8DD19)
  pyruvate + ATP = phosphoenolpyruvate + ADP + H(+) [RHEA:18157]
